Cellular processes

Organism: Arachis duranensis
Source: Plant Reactome R-ADU-2894886; GO: cellular process (GO:0009987)

Inferred computationally, by protein orthology, from the curated rice pathway; names of forms and residue numbers follow that pathway's proteins.

Child pathways:
- Cell cycle

Participating genes (sub-pathways included) (72): Aradu.137AN, Aradu.17F9I, Aradu.1PF9A, Aradu.26IB4, Aradu.31IVL, Aradu.3V9VW, Aradu.3XI0L, Aradu.465JP, Aradu.5GS43, Aradu.5VS0D, Aradu.704ZQ, Aradu.83RRW, Aradu.88HTG, Aradu.891N0, Aradu.8XK1K, Aradu.9T5I3, Aradu.A68AJ, Aradu.AU9VU, Aradu.AZ4P7, Aradu.BN5YM, Aradu.BSF4U, Aradu.BT0KU, Aradu.BWX16, Aradu.BZ1Y7, Aradu.C00W8, Aradu.CB4W7, Aradu.E7MSQ, Aradu.EZW7V, Aradu.F7F3W, Aradu.G3QNW, Aradu.GJB7M, Aradu.IQS3D, Aradu.J5XVH, Aradu.JLJ0X, Aradu.JV8C6, Aradu.K9R11, Aradu.KW0UC, Aradu.L3NRF, Aradu.LD4PA, Aradu.LT3G0, Aradu.MC206, Aradu.MEC8Q, Aradu.MSM74, Aradu.N7633, Aradu.N9W37, Aradu.P9DZZ, Aradu.PU0PL, Aradu.R3QHB, Aradu.R4MYV, Aradu.RBQ3X, Aradu.S47FK, Aradu.SA9NZ, Aradu.SI4IF, Aradu.SKB1I, Aradu.SLF87, Aradu.SSH0X, Aradu.T9PJ2, Aradu.T9UN0, Aradu.U14K2, Aradu.U2CEK, Aradu.UI4ND, Aradu.V3PH3, Aradu.W46GZ, Aradu.WM9ZG, Aradu.WVC4I, Aradu.X40UJ, Aradu.X5WR6, Aradu.Y6NA4, Aradu.Y6XWN, Aradu.Y9QIK, Aradu.Z5EKS, Aradu.ZVZ8N